Organism: Actinidia chinensis
Source: MapMan bin assignment (PLAZA 5.0)

Genes assigned to this bin (1):
- Actinidia19621

MapMan bin: Cell cycle organisation > cytokinesis > preprophase microtubule organization > microtubule orientation-stabilizing factor (SABRE)
Identifier: 13.4.1.5
Parent bin: Cell cycle organisation > cytokinesis > preprophase microtubule organization
